OGLUM11G07800 targets (part 3 of 8)
Oryza glumaepatula, PlantRegMap

Method: promoter scan with the factor's binding motif, no further support

Genes with the motif in their promoter, continued:
OGLUM04G04070, OGLUM01G12440, OGLUM01G13090, OGLUM02G07950, OGLUM03G19370, OGLUM05G18750, OGLUM01G46090, OGLUM08G20220, OGLUM05G11770, OGLUM11G20510, OGLUM06G18350, OGLUM04G12600, OGLUM06G02860, OGLUM07G09170, OGLUM01G28970, OGLUM04G24780, OGLUM08G05660, OGLUM07G15820, OGLUM02G07040, OGLUM07G10410, OGLUM09G17140, OGLUM07G02690, OGLUM03G14720, OGLUM09G16080, OGLUM02G10530,
OGLUM08G10870, OGLUM01G16510, OGLUM03G14200, OGLUM01G01440, OGLUM04G11590, OGLUM08G20490, OGLUM06G21360, EPlOGLuG00000000566, OGLUM01G03760, OGLUM06G08850, OGLUM12G18990, OGLUM01G26120, OGLUM09G00500, OGLUM10G13640, OGLUM07G00360, OGLUM05G20600, OGLUM05G14010, OGLUM02G19570, OGLUM05G21860, OGLUM11G18250, OGLUM02G10430, OGLUM02G39380, OGLUM12G16380, OGLUM04G10590, OGLUM07G10250,
OGLUM09G04540, OGLUM01G12940, OGLUM09G17640, OGLUM02G37710, OGLUM06G27140, OGLUM01G00940, OGLUM12G20520, OGLUM12G13510, OGLUM06G21530, OGLUM09G05470, OGLUM03G17520, OGLUM09G08810, OGLUM05G11390, OGLUM01G11940, OGLUM06G03800, OGLUM05G23070, OGLUM04G23430, OGLUM02G01440, OGLUM10G06590, EPlOGLuG00000000601, OGLUM11G22800, OGLUM01G22250, OGLUM11G09900, OGLUM11G11910, OGLUM01G37480,
OGLUM11G20890, OGLUM02G03370, OGLUM12G21810, OGLUM10G18930, OGLUM02G32600, OGLUM04G27770, OGLUM04G23700, OGLUM11G15420, OGLUM12G20410, OGLUM05G10770, OGLUM04G29350, OGLUM02G15700, OGLUM12G17500, OGLUM02G25610, OGLUM01G20720, OGLUM09G01300, OGLUM07G16260, OGLUM08G25410, OGLUM04G00900, OGLUM03G29820, OGLUM02G14460, OGLUM09G05450, OGLUM03G34550, OGLUM10G11500, OGLUM09G12650,
EPlOGLuG00000000640, OGLUM03G37350, OGLUM09G13230, OGLUM06G08880, OGLUM06G25350, OGLUM11G21860, OGLUM02G35410, OGLUM07G07000, OGLUM03G27680, OGLUM08G04930, OGLUM04G03950, OGLUM10G02270, OGLUM03G13380, OGLUM04G06000, OGLUM01G02650, OGLUM03G15030, OGLUM12G09230, OGLUM04G11170, OGLUM07G00430, OGLUM02G23460, OGLUM08G03370, OGLUM10G17880, OGLUM07G12060, OGLUM05G23200, OGLUM11G06320,
OGLUM01G45270, OGLUM03G27870, OGLUM05G21450, OGLUM03G02990, OGLUM07G00140, OGLUM01G21590, OGLUM10G14960, OGLUM04G19380, OGLUM04G20710, OGLUM05G03610, OGLUM01G40950, OGLUM11G20470, OGLUM02G39570, OGLUM02G15440, OGLUM08G05520, OGLUM01G44040, OGLUM09G13830, OGLUM09G10190, OGLUM06G09280, OGLUM12G12480, OGLUM02G35810, OGLUM02G27230, OGLUM11G15440, OGLUM04G30530, OGLUM10G16300,
OGLUM11G00410, OGLUM06G08580, OGLUM09G10020, OGLUM02G29720, OGLUM12G18730, OGLUM06G10300, OGLUM06G10970, OGLUM03G32870, OGLUM07G26890, OGLUM08G01040, OGLUM02G09950, OGLUM08G17910, OGLUM05G29420, OGLUM02G07510, OGLUM11G07800, OGLUM09G10340, OGLUM02G10870, OGLUM08G21320, OGLUM06G22960, OGLUM11G22700, OGLUM01G13350, OGLUM01G07490, OGLUM06G11840, OGLUM05G14470, OGLUM02G14400,
OGLUM09G09190, OGLUM01G29640, OGLUM01G32670, OGLUM07G22790, OGLUM08G20180, OGLUM07G15100, OGLUM09G14460, OGLUM01G28000, OGLUM07G08420, OGLUM02G05480, OGLUM04G23030, OGLUM10G00290, OGLUM06G15420, OGLUM10G18720, OGLUM01G35120, OGLUM12G03190, OGLUM02G01740, OGLUM07G22690, OGLUM10G16950, OGLUM04G06050, OGLUM11G07020, OGLUM03G15480, OGLUM10G06580, OGLUM12G18740, OGLUM01G02040,
OGLUM07G23230, OGLUM06G12640, OGLUM02G04990, OGLUM04G00760, OGLUM02G18060, OGLUM11G10640, OGLUM01G28140, OGLUM03G18180, OGLUM07G21450, OGLUM09G06770, OGLUM05G27710, OGLUM01G26780, OGLUM07G21180, OGLUM01G39030, OGLUM09G18600, OGLUM08G20910, OGLUM06G01600, OGLUM07G21120, OGLUM09G11990, OGLUM02G07080, EPlOGLuG00000001463, OGLUM03G13860, OGLUM02G35330, OGLUM09G15420, OGLUM01G08460,
OGLUM05G12050, OGLUM08G03980, OGLUM05G25510, OGLUM11G12830, OGLUM05G00750, OGLUM05G13700, OGLUM03G00890, OGLUM02G07070, OGLUM01G45380, OGLUM02G27580, OGLUM03G26480, OGLUM08G10610, OGLUM06G29320, OGLUM05G06850, OGLUM05G27870, OGLUM09G08490, OGLUM12G03570, OGLUM12G21830, OGLUM09G01030, OGLUM03G40620, OGLUM06G04000, OGLUM11G20970, OGLUM03G02830, OGLUM06G08040, OGLUM08G21690,
OGLUM02G23980, OGLUM01G21140, OGLUM12G16280, OGLUM04G13000, OGLUM01G47830, OGLUM05G27830, OGLUM11G22790, OGLUM07G23900, OGLUM07G24020, OGLUM10G01150, OGLUM06G08090, OGLUM04G19450, OGLUM01G35770, OGLUM02G02840, OGLUM09G00430, OGLUM07G24200, OGLUM07G01050, OGLUM01G31490, OGLUM08G16910, OGLUM03G17460, OGLUM08G12000, OGLUM04G09420, OGLUM06G26520, OGLUM09G06970, EPlOGLuG00000001890,
OGLUM02G11300, OGLUM06G14010, OGLUM02G37560, OGLUM08G11850, OGLUM03G33050, OGLUM03G34560, OGLUM07G05960, OGLUM05G15600, OGLUM02G22060, OGLUM03G17550, OGLUM01G31350, OGLUM01G12590, OGLUM08G24580, OGLUM04G28460, OGLUM04G13500, OGLUM01G17100, OGLUM02G01000, OGLUM11G09560, OGLUM04G23300, OGLUM04G11650, OGLUM12G21350, OGLUM09G13050, OGLUM01G07470, OGLUM07G11550, OGLUM03G08250,
OGLUM07G17830, OGLUM01G21630, OGLUM01G23390, OGLUM12G05760, OGLUM06G03200, OGLUM04G30470, OGLUM02G38930, OGLUM02G30410, OGLUM06G11710, OGLUM05G18540, OGLUM02G29270, OGLUM09G05200, OGLUM10G08080, OGLUM04G21750, OGLUM12G20250, OGLUM03G40890, OGLUM02G03310, OGLUM03G17280, OGLUM10G07260, OGLUM07G06560, OGLUM01G03400, OGLUM02G34860, OGLUM05G20090, OGLUM04G04600, OGLUM02G16320,
OGLUM02G00330, OGLUM08G00250, OGLUM02G15340, OGLUM05G27060, OGLUM11G16040, OGLUM05G24880, OGLUM08G25400, OGLUM02G03060, OGLUM01G34000, OGLUM02G33820, OGLUM12G16700, OGLUM01G01430, OGLUM11G18900, OGLUM01G19880, OGLUM07G26410, OGLUM11G16010, OGLUM09G03970, OGLUM01G02820, OGLUM02G26840, OGLUM11G21630, OGLUM05G10990, EPlOGLuG00000001153, OGLUM03G24690, OGLUM09G09830, OGLUM02G20140,
OGLUM03G33810, OGLUM10G16470, OGLUM02G03450, OGLUM06G03390, OGLUM03G30300, OGLUM02G22090, OGLUM02G38300, OGLUM05G29670, OGLUM03G17090, OGLUM05G16130, OGLUM01G28300, OGLUM11G02130, OGLUM11G07900, OGLUM04G15640, OGLUM11G18660, OGLUM10G03220, OGLUM11G02590, OGLUM07G20150, OGLUM07G05530, OGLUM08G23730, OGLUM05G23680, OGLUM11G15810, OGLUM01G09480, OGLUM06G13610, OGLUM01G20500,
OGLUM11G11030, OGLUM01G02770, OGLUM03G06710, OGLUM08G16380, OGLUM01G37230, OGLUM12G16000, OGLUM07G13890, OGLUM05G20050, OGLUM10G10500, OGLUM07G07260, OGLUM05G19140, OGLUM12G10090, OGLUM07G18990, OGLUM08G02890, OGLUM02G02120, OGLUM09G03740, OGLUM11G03340, OGLUM05G13120, OGLUM02G10380, OGLUM10G00810, OGLUM01G50060, OGLUM08G10660, OGLUM06G28630, OGLUM01G40530, OGLUM09G01440,
OGLUM09G12890, OGLUM05G29500, OGLUM09G08590, OGLUM04G15570, OGLUM10G00820, OGLUM03G39810, OGLUM06G06330, OGLUM05G06160, OGLUM06G04420, OGLUM06G20120, OGLUM11G18650, OGLUM06G10080, OGLUM07G24590, OGLUM06G22230, OGLUM06G07530, OGLUM02G30150, OGLUM11G12820, OGLUM02G16550, OGLUM05G09830, OGLUM06G17050, OGLUM12G21820, OGLUM03G20120, OGLUM06G03140, OGLUM12G13880, EPlOGLuG00000000066,
OGLUM12G12680, EPlOGLuG00000000272, OGLUM02G36610, OGLUM06G18490, OGLUM01G34570, OGLUM09G09780, OGLUM03G02420, OGLUM02G02790, OGLUM05G24910, OGLUM04G13020, OGLUM09G19120, OGLUM05G04890, OGLUM04G01480, OGLUM05G23660, OGLUM06G23610, OGLUM03G04090, OGLUM05G04920, OGLUM04G01650, OGLUM07G05260, OGLUM11G03730, OGLUM01G23940, OGLUM09G17670, OGLUM08G09580, OGLUM08G06150, OGLUM04G08490,
OGLUM02G17350, OGLUM05G00730, OGLUM01G35220, OGLUM12G03930, OGLUM12G20900, OGLUM07G21260, OGLUM11G08330, OGLUM09G18640, OGLUM04G25690, OGLUM05G20170, OGLUM04G11050, OGLUM02G16030, OGLUM05G22100, OGLUM02G15060, OGLUM04G22800, OGLUM10G18630, OGLUM01G17400, EPlOGLuG00000001974, OGLUM01G13210, OGLUM05G24270, OGLUM06G11040, OGLUM12G21460, OGLUM08G01870, OGLUM05G19180, OGLUM06G03810,
OGLUM05G12440, OGLUM02G00260, EPlOGLuG00000001194, OGLUM05G15630, OGLUM12G07680, OGLUM02G13350, OGLUM03G32720, OGLUM01G15510, OGLUM01G40060, OGLUM05G08530, OGLUM03G08220, OGLUM01G15870, OGLUM09G15510, OGLUM01G35830, OGLUM02G18040, OGLUM03G19600, OGLUM01G09260, OGLUM05G10450, OGLUM08G21170, OGLUM07G14970, OGLUM11G00270, OGLUM12G18430, OGLUM03G16440, OGLUM03G01500, OGLUM06G04870,
OGLUM08G08240, OGLUM12G02630, OGLUM02G14230, OGLUM09G08080, OGLUM03G18100, OGLUM01G25770, EPlOGLuG00000003323, OGLUM01G00800, OGLUM10G13960, OGLUM02G12840, OGLUM08G17500, OGLUM02G17960, OGLUM02G21150, OGLUM01G11100, OGLUM02G29710, OGLUM03G37510, OGLUM06G26340, OGLUM06G21060, OGLUM08G13390, OGLUM03G20520, OGLUM05G18390, OGLUM01G12310, OGLUM11G22540, OGLUM12G15670, OGLUM03G32130,
OGLUM05G03200, OGLUM06G24340, OGLUM11G06820, OGLUM04G20590, OGLUM02G09790, OGLUM02G02510, OGLUM02G23150, EPlOGLuG00000003484, OGLUM11G05610, OGLUM03G14410, OGLUM06G01550, OGLUM06G06540, OGLUM04G29750, OGLUM04G12790, OGLUM06G20630, EPlOGLuG00000000255, OGLUM02G06210, OGLUM02G17230, OGLUM03G24250, OGLUM02G09880, OGLUM01G00810, OGLUM04G01810, OGLUM01G09360, OGLUM01G11690, OGLUM10G08720,
OGLUM12G11740, OGLUM12G07650, OGLUM12G08320, OGLUM06G18690, OGLUM04G23240, OGLUM02G11090, OGLUM03G07770, OGLUM02G10560, OGLUM06G02410, OGLUM04G03450, EPlOGLuG00000000994, OGLUM01G42190, OGLUM11G06880, OGLUM02G37090, OGLUM06G23980, OGLUM04G21000, OGLUM02G09580, OGLUM01G38380, OGLUM02G01040, OGLUM12G14980, OGLUM11G05630, OGLUM07G12490, OGLUM07G08230, OGLUM10G01510, OGLUM08G00830,
OGLUM01G23060, OGLUM08G09430, OGLUM03G05820, OGLUM05G29370, OGLUM04G25800, OGLUM12G20610, OGLUM02G01450, OGLUM02G05700, OGLUM12G18220, OGLUM04G18880, OGLUM08G20350, OGLUM05G16140, OGLUM05G15580, OGLUM09G02280, OGLUM06G23940, OGLUM03G00390, OGLUM03G08010, OGLUM06G27610, OGLUM04G21730, OGLUM11G01070, OGLUM07G13710, OGLUM05G03920, OGLUM02G32340, OGLUM05G13200, OGLUM05G02540,
OGLUM06G04830, OGLUM03G23930, OGLUM02G24710, OGLUM01G48800, OGLUM03G33770, OGLUM04G10660, OGLUM05G18140, OGLUM03G37300, OGLUM01G14420, OGLUM04G03080, OGLUM04G16720, OGLUM08G21420, OGLUM12G20190, OGLUM06G11800, OGLUM02G09070, OGLUM12G04880, OGLUM01G26680, OGLUM12G04210, OGLUM09G00880, OGLUM05G05450, OGLUM12G15200, OGLUM02G35830, OGLUM05G01310, OGLUM05G18770, OGLUM05G08950,
OGLUM03G35810, OGLUM09G04670, OGLUM07G11630, OGLUM06G28990, OGLUM05G04870, OGLUM03G31680, OGLUM02G32400, OGLUM08G06170, OGLUM03G29470, OGLUM02G36970, OGLUM07G19840, OGLUM07G13960, OGLUM02G10470, OGLUM11G09020, OGLUM04G03800, OGLUM01G06550, OGLUM02G08850, OGLUM03G27320, OGLUM04G24230, OGLUM11G10300, OGLUM07G10730, OGLUM02G32370, OGLUM03G24280, OGLUM12G21400, OGLUM03G14350,
OGLUM11G01670, OGLUM08G24300, OGLUM02G02580, OGLUM01G20510, OGLUM08G18800, OGLUM05G25330, OGLUM11G02070, OGLUM06G22640, OGLUM03G10350, OGLUM06G24210, OGLUM08G14830, OGLUM04G05430, OGLUM07G03830, OGLUM07G25670, OGLUM01G43580, OGLUM07G22610, OGLUM11G00260, OGLUM04G04370, OGLUM10G12440, OGLUM12G07440, OGLUM08G18710, OGLUM03G32250, OGLUM07G22240, OGLUM08G03590, OGLUM03G13950,
OGLUM01G07280, OGLUM04G22420, OGLUM03G13170, OGLUM02G07430, OGLUM08G24820, OGLUM06G04710, OGLUM06G01990, OGLUM04G10180, OGLUM09G14650, OGLUM04G00280, OGLUM07G02870, OGLUM07G24340, OGLUM01G05700, OGLUM03G34330, OGLUM12G01930, OGLUM02G26740, OGLUM09G05560, OGLUM05G28800, OGLUM02G31450, OGLUM10G14790, EPlOGLuG00000000236, OGLUM11G01400, OGLUM06G05080, OGLUM02G14330, OGLUM02G18950,
OGLUM10G15330, OGLUM08G17640, OGLUM02G23530, OGLUM03G23430, OGLUM08G02030, EPlOGLuG00000001405, OGLUM05G00740, OGLUM04G19130, OGLUM01G21160, OGLUM03G38150, OGLUM05G26400, OGLUM07G06680, OGLUM08G05020, OGLUM07G20910, OGLUM05G08810, OGLUM01G02230, OGLUM05G24940, OGLUM07G24090, OGLUM11G21950, OGLUM01G34750, OGLUM02G02540, OGLUM07G06090, OGLUM03G07980, OGLUM03G12350, OGLUM03G03490,
OGLUM02G11060, OGLUM02G35510, OGLUM10G12270, OGLUM11G18600, OGLUM06G14750, OGLUM08G15120, OGLUM09G10580, OGLUM05G08440, OGLUM04G21330, OGLUM03G19490, OGLUM02G14390, OGLUM04G10310, OGLUM12G19090, OGLUM03G29460, OGLUM03G38000, OGLUM07G16970, OGLUM01G49080, OGLUM01G49120, OGLUM01G38820, OGLUM06G19760, OGLUM06G04720, OGLUM04G27930, OGLUM03G11010, OGLUM09G21030, OGLUM01G26660,
OGLUM08G01400, OGLUM02G06670, OGLUM10G14930, OGLUM02G36700, OGLUM10G02390, OGLUM09G05120, OGLUM05G23190, OGLUM11G14290, OGLUM05G29190, OGLUM06G26830, OGLUM08G15080, OGLUM01G36200, OGLUM12G08980, OGLUM05G23510, OGLUM05G18430, OGLUM06G18520, OGLUM04G04270, OGLUM05G11370, OGLUM10G01340, OGLUM11G14890, OGLUM12G03070, OGLUM03G13000, OGLUM04G18890, OGLUM08G18300, OGLUM07G24180,
OGLUM12G20070, OGLUM05G05430, OGLUM02G36880, OGLUM04G11640, OGLUM09G12060, OGLUM02G11420, OGLUM02G27020, OGLUM06G04610, OGLUM07G24850, OGLUM02G00380, OGLUM06G18240, OGLUM08G08800, OGLUM12G02010, OGLUM03G33430, OGLUM04G12970, OGLUM08G20990, OGLUM06G00560, EPlOGLuG00000000253, OGLUM01G00300, OGLUM04G16910, OGLUM01G27340, OGLUM02G04750, OGLUM01G46190, OGLUM03G33480, OGLUM09G14510,
OGLUM03G26290, OGLUM11G15510, OGLUM09G15850, OGLUM09G07930, OGLUM05G03930, OGLUM03G16000, OGLUM02G10500, OGLUM01G24690, OGLUM02G20860, OGLUM01G07310, OGLUM11G10820, OGLUM06G00980, OGLUM04G06730, OGLUM12G00480, OGLUM09G08870, OGLUM09G20200, OGLUM08G17440, OGLUM01G27550, OGLUM03G24000, OGLUM02G39690, OGLUM07G24870, OGLUM09G04950, OGLUM11G19260, OGLUM11G15680, OGLUM06G23700,
OGLUM05G14360, OGLUM10G16730, OGLUM03G37920, OGLUM07G27190, OGLUM08G17140, OGLUM01G04050, OGLUM04G00850, OGLUM08G17670, OGLUM04G18430, OGLUM03G18850, OGLUM06G20820, OGLUM01G47200, OGLUM02G18210, OGLUM01G03910, OGLUM04G20080, OGLUM01G03620, OGLUM11G03330, OGLUM02G07440, OGLUM01G10440, OGLUM06G14140, OGLUM10G10710, OGLUM06G05120, OGLUM01G48750, OGLUM06G20580, OGLUM09G16950,
OGLUM06G11980, OGLUM07G04550, OGLUM04G02640, OGLUM06G22320, OGLUM05G26500, OGLUM08G02610, OGLUM04G06240, OGLUM05G16860, OGLUM08G20580, OGLUM01G22680, OGLUM04G07870, OGLUM06G11780, OGLUM02G24090, OGLUM01G12030, OGLUM04G30130, OGLUM02G33530, OGLUM05G19160, OGLUM07G04290, OGLUM09G02690, OGLUM08G00110, OGLUM01G19240, OGLUM05G05020, OGLUM06G29160, OGLUM05G07000, OGLUM03G33930,
OGLUM05G19040, OGLUM01G15840, OGLUM02G07640, OGLUM03G32710, OGLUM10G14180, OGLUM12G08630, OGLUM09G17550, OGLUM06G11410, OGLUM01G09230, OGLUM04G19070, OGLUM04G12090, OGLUM09G18290, OGLUM11G04460, OGLUM01G17900, OGLUM02G29660, OGLUM01G01920, OGLUM10G14620, OGLUM02G13070, OGLUM08G20230, OGLUM01G40760, OGLUM10G09170, OGLUM03G16490, OGLUM04G24150, OGLUM11G22110, OGLUM01G23650,
OGLUM04G07260, OGLUM02G12670, OGLUM10G19420, OGLUM06G16170, OGLUM04G27410, OGLUM09G05030, OGLUM11G22010, OGLUM06G22680, OGLUM03G04190, OGLUM08G09690, OGLUM01G02120, OGLUM04G06060, OGLUM04G09230, OGLUM08G07960, OGLUM03G13280, OGLUM03G32570, OGLUM01G07840, OGLUM08G22560, OGLUM12G04630, OGLUM10G14430, OGLUM02G05170, OGLUM06G06060, OGLUM03G17440, OGLUM08G25570, OGLUM06G06620,
OGLUM03G24570, OGLUM01G17460, OGLUM10G07790, OGLUM04G19640, OGLUM06G26870, OGLUM09G02140, OGLUM01G30420, OGLUM01G03020, OGLUM03G39770, OGLUM08G16470, OGLUM02G10720, EPlOGLuG00000000252, OGLUM08G16180, OGLUM12G06840, OGLUM11G17670, OGLUM11G00470, EPlOGLuG00000003466, OGLUM05G27670, OGLUM05G27330, OGLUM03G19570, OGLUM07G01440, OGLUM05G17110, OGLUM06G26660, OGLUM01G37180, OGLUM08G15390,
OGLUM06G01420, OGLUM04G07350, OGLUM06G08460, OGLUM05G18330, OGLUM11G10330, OGLUM11G14390, OGLUM06G22290, OGLUM05G23720, OGLUM01G04490, OGLUM06G01320, OGLUM03G30610, OGLUM01G44850, OGLUM01G10890, OGLUM01G24530, OGLUM01G39490, OGLUM01G45240, OGLUM02G01750, OGLUM01G07330, OGLUM12G04720, OGLUM06G01740, OGLUM01G31450, OGLUM05G17010, OGLUM09G04680, OGLUM01G37250, OGLUM07G07690,
OGLUM02G36750, OGLUM07G18910, OGLUM06G24820, OGLUM02G38030, OGLUM03G09350, OGLUM11G17740, OGLUM07G08640, OGLUM06G10280, OGLUM02G17270, OGLUM04G14710, OGLUM12G06860, OGLUM05G12100, OGLUM09G06720, OGLUM12G17950, OGLUM03G05520, OGLUM03G27670, OGLUM06G26350, OGLUM11G06520, OGLUM04G08460, OGLUM10G02700, OGLUM01G35590, OGLUM03G07940, OGLUM01G31010, OGLUM04G10740, OGLUM02G03600,
OGLUM05G00770, OGLUM03G02110, EPlOGLuG00000003247, OGLUM01G36590, OGLUM03G06360, OGLUM05G12680, OGLUM04G19470, OGLUM04G14760, OGLUM03G33210, OGLUM06G09300, OGLUM01G25950, OGLUM05G26770, OGLUM07G18780, OGLUM10G17770, OGLUM10G16790, OGLUM11G14260, OGLUM02G01370, OGLUM02G15200, OGLUM10G09990, OGLUM01G02790, OGLUM11G01230, OGLUM09G09080, OGLUM10G16320, OGLUM07G11260, OGLUM03G09120,
OGLUM01G19970, OGLUM03G25020, OGLUM03G27750, OGLUM01G10350, OGLUM03G04330, OGLUM07G07580, OGLUM03G23390, OGLUM06G09960, OGLUM01G12370, OGLUM07G06270, OGLUM01G10190, OGLUM05G18860, OGLUM05G26970, OGLUM05G21700, OGLUM05G18730, OGLUM05G13150, OGLUM02G19910, OGLUM05G06890, OGLUM03G34290, OGLUM07G05590, OGLUM07G11580, OGLUM07G12010, OGLUM10G09450, OGLUM01G38460, OGLUM11G02990,
OGLUM02G04840, OGLUM07G02250, OGLUM01G13250, OGLUM01G27140, OGLUM03G30580, OGLUM03G22370, OGLUM05G19240, OGLUM05G19760, OGLUM03G35510, OGLUM03G16380, OGLUM07G16570, OGLUM03G38650, OGLUM03G04800, OGLUM05G02060, OGLUM06G25070, OGLUM09G16050, OGLUM04G00500, OGLUM07G00120, OGLUM05G11720, OGLUM09G09230, OGLUM04G01370, OGLUM09G15640, OGLUM02G20200, OGLUM03G12900, OGLUM04G15890,
OGLUM06G12440, OGLUM01G42100, OGLUM06G28740, OGLUM12G20560, OGLUM06G06480, OGLUM02G24470, OGLUM06G16860, OGLUM06G20570, OGLUM03G02150, OGLUM02G19900, OGLUM08G18750, OGLUM02G29610, OGLUM04G01320, OGLUM01G30340, OGLUM03G07890, OGLUM08G21970, OGLUM09G08470, OGLUM04G03620, OGLUM02G16580, OGLUM10G05770, OGLUM08G16050, OGLUM04G04460, OGLUM05G15080, OGLUM12G00120, OGLUM07G04150,
OGLUM03G39230, OGLUM06G05230, OGLUM03G04830, OGLUM02G25090, OGLUM09G11090, OGLUM03G32050, OGLUM10G12170, OGLUM01G38140, OGLUM08G24640, EPlOGLuG00000002914, EPlOGLuG00000002626, OGLUM03G39210, OGLUM05G25850, OGLUM08G18520, OGLUM05G26910, OGLUM04G20330, OGLUM09G13180, OGLUM05G16050, OGLUM04G15310, OGLUM08G13280, OGLUM05G09230, OGLUM02G13180, OGLUM12G17380, OGLUM06G05010, OGLUM02G12200,
OGLUM02G33060, OGLUM08G11590, OGLUM12G12490, OGLUM09G05530, OGLUM04G09720, OGLUM08G16990, OGLUM01G12720, OGLUM01G36170, OGLUM01G43260, OGLUM04G04340, OGLUM06G26210, OGLUM05G24770, OGLUM02G22240, OGLUM02G06480, OGLUM05G19210, OGLUM05G00450, OGLUM07G06330, OGLUM01G11680, OGLUM08G14960, EPlOGLuG00000002871, OGLUM11G10880, OGLUM01G04200, OGLUM11G10470, OGLUM07G17860, OGLUM03G40700,
OGLUM01G17340, OGLUM07G17260, OGLUM11G13010, OGLUM09G09380, OGLUM01G37900, OGLUM06G23800, OGLUM11G20990, OGLUM11G12980, OGLUM09G17160, EPlOGLuG00000000840, OGLUM03G36530, OGLUM05G28230, OGLUM12G03800, OGLUM10G06850, OGLUM06G08920, OGLUM04G23090, OGLUM03G07600, OGLUM07G13180, OGLUM08G13690, OGLUM02G25850, OGLUM01G22700, OGLUM08G01470, OGLUM01G32080, OGLUM01G01350, OGLUM01G40270,
OGLUM11G20280, OGLUM04G09240, OGLUM06G29270, OGLUM05G14060, OGLUM02G39180, OGLUM12G14990, OGLUM04G24460, OGLUM10G08350, OGLUM04G02140, OGLUM11G12650, OGLUM07G01710, OGLUM01G20860, OGLUM01G47120, OGLUM09G04570, OGLUM02G13990, OGLUM12G08230, OGLUM07G14470, OGLUM11G21340, OGLUM09G00710, OGLUM09G09970, OGLUM10G07330, OGLUM12G06040, OGLUM05G20770, OGLUM11G14170, OGLUM03G34800,
OGLUM05G18520, OGLUM01G33220, OGLUM01G42750, OGLUM11G17180, OGLUM12G01500, OGLUM01G36060, OGLUM01G49090, OGLUM01G16100, OGLUM09G18000, OGLUM07G20420, OGLUM05G10000, OGLUM02G06100, OGLUM06G03660, OGLUM03G02780, OGLUM01G45200, OGLUM01G37590, OGLUM08G06660, OGLUM07G24530, OGLUM12G05910, OGLUM11G10120, OGLUM03G24580, OGLUM03G14020, OGLUM07G18680, OGLUM12G13390, OGLUM07G17130,
OGLUM10G01230, OGLUM04G18690, OGLUM02G02720, OGLUM07G23480, OGLUM06G07730, OGLUM02G22020, OGLUM01G07420, OGLUM09G11220, OGLUM01G30900, OGLUM04G05130, OGLUM01G49600, OGLUM09G02680, OGLUM11G09090, OGLUM05G17990, OGLUM03G24390, OGLUM10G01820, OGLUM01G50050, OGLUM05G13710, OGLUM08G13220, OGLUM05G02360, OGLUM03G20000, OGLUM06G17040, OGLUM01G11960, OGLUM01G42500, EPlOGLuG00000000554,
OGLUM02G32080, OGLUM01G15540, OGLUM07G17620, OGLUM07G22410, EPlOGLuG00000002746, OGLUM01G05560, OGLUM05G20480, OGLUM03G31010, OGLUM12G10590, OGLUM01G47670, OGLUM10G07600, OGLUM06G16390, OGLUM09G01330, OGLUM06G10380, OGLUM09G17380, OGLUM08G25460, OGLUM03G38350, OGLUM04G27450, OGLUM08G03350, OGLUM02G26020, OGLUM08G15310, OGLUM03G41730, OGLUM09G19690, OGLUM07G03400, OGLUM12G10490,
OGLUM04G12710, OGLUM07G11970, OGLUM08G24590, OGLUM09G17530, OGLUM12G05160, OGLUM03G05230, OGLUM11G18970, OGLUM01G17780, OGLUM02G32870, OGLUM03G27970, OGLUM01G00360, OGLUM06G23070, OGLUM04G12570, OGLUM06G00950, OGLUM06G28960, OGLUM03G27910, EPlOGLuG00000001009, OGLUM11G19860, OGLUM07G21470, OGLUM07G22710, OGLUM04G21770, OGLUM02G23010, OGLUM07G14370, OGLUM03G39420, EPlOGLuG00000001488,
OGLUM12G19530, OGLUM01G08500, OGLUM05G07640, OGLUM02G29030, OGLUM03G15670, OGLUM08G09520, OGLUM01G37430, OGLUM07G25120, OGLUM05G22450, OGLUM03G23950, OGLUM12G08140, OGLUM06G02900, OGLUM09G09090, OGLUM07G23080, OGLUM01G18320, OGLUM03G12310, EPlOGLuG00000002085, OGLUM04G28340, OGLUM10G17700, OGLUM06G12980, OGLUM02G29550, OGLUM07G23950, OGLUM04G11430, OGLUM10G07960, OGLUM03G18190,
OGLUM06G13700, OGLUM05G02530, OGLUM09G13540, OGLUM02G05980, OGLUM05G26650, OGLUM03G37710, OGLUM03G06380, OGLUM06G11350, OGLUM06G05720, OGLUM01G04860, OGLUM01G06560, OGLUM08G09200, OGLUM01G48280, OGLUM11G00900, OGLUM07G21580, OGLUM02G13470, OGLUM01G37060, OGLUM06G19740, OGLUM07G18240, OGLUM07G04980, OGLUM10G11890, OGLUM04G00570, OGLUM04G12000, OGLUM08G08250, OGLUM03G02810,
OGLUM12G10890, OGLUM03G41510, OGLUM01G14380, OGLUM07G19370, OGLUM02G20050, OGLUM02G36300, OGLUM06G23780, OGLUM11G20500, OGLUM06G06750, OGLUM09G16290, OGLUM04G06390, OGLUM04G16970, OGLUM03G34000, OGLUM02G20430, OGLUM11G00060, OGLUM12G17130, OGLUM10G08940, OGLUM08G07830, OGLUM06G13730, OGLUM09G18190, EPlOGLuG00000000900, OGLUM09G15260, OGLUM12G02190, OGLUM06G16480, OGLUM04G22780,
OGLUM12G08100, OGLUM03G23770, OGLUM03G27880, EPlOGLuG00000002930, OGLUM06G09290, OGLUM11G15500, OGLUM01G50180, OGLUM02G23590, OGLUM11G14970, OGLUM12G16480, OGLUM07G04650, OGLUM07G17810, OGLUM01G10680, OGLUM04G14540, OGLUM01G27150, OGLUM07G25870, OGLUM04G12200, OGLUM08G04310, OGLUM01G45060, OGLUM12G15600, OGLUM08G00780, OGLUM06G28570, OGLUM04G28430, OGLUM02G10970, OGLUM03G27290,
OGLUM06G24630, OGLUM06G08970, OGLUM03G13490, OGLUM05G13930, OGLUM01G19720, OGLUM03G27850, OGLUM07G24170, OGLUM10G18860, OGLUM08G09840, OGLUM05G15070, OGLUM06G18630, OGLUM07G25360, OGLUM07G24140, OGLUM06G03450, OGLUM02G06740, OGLUM06G02100, OGLUM03G23200, OGLUM01G45350, OGLUM01G08090, OGLUM01G12050, OGLUM02G14030, OGLUM01G27500, OGLUM03G02220, OGLUM09G02990, OGLUM03G18480,
OGLUM05G03240, OGLUM01G03650, OGLUM03G33640, OGLUM05G03580, OGLUM11G17890, EPlOGLuG00000003263, OGLUM01G11980, OGLUM02G30520, OGLUM06G22920, OGLUM06G11050, OGLUM01G26690, OGLUM12G02760, OGLUM11G17800, OGLUM07G02580, OGLUM07G26460, OGLUM05G04140, OGLUM07G26060, OGLUM08G16620, OGLUM02G16080, OGLUM05G04210, OGLUM08G03890, OGLUM10G12510, OGLUM09G17780, OGLUM06G17230, OGLUM01G00540,
OGLUM12G00760, OGLUM08G07370, OGLUM05G14930, OGLUM12G17810, OGLUM04G14900, OGLUM02G17700, OGLUM08G16410, OGLUM08G01970, EPlOGLuG00000002897, OGLUM06G13230, OGLUM09G05660, OGLUM05G03290, OGLUM12G00450, OGLUM02G27050, OGLUM07G04510, OGLUM08G12520, OGLUM07G27220, OGLUM01G21530, OGLUM08G03010, OGLUM11G05300, OGLUM12G14300, OGLUM03G32610, OGLUM07G16630, OGLUM10G18750, OGLUM08G18720,
OGLUM08G16080, OGLUM06G22340, OGLUM08G22750, OGLUM12G01920, OGLUM11G08640, OGLUM01G17200, OGLUM08G01520, OGLUM02G23680, OGLUM01G19590, OGLUM07G15700, OGLUM10G06980, OGLUM11G11050, OGLUM02G05850, OGLUM09G10170, OGLUM01G06380, OGLUM09G20390, OGLUM06G15470, OGLUM03G09060, OGLUM11G21270, OGLUM08G04850, OGLUM06G24670, OGLUM03G26020, OGLUM01G44170, OGLUM10G03420, EPlOGLuG00000000497,
OGLUM07G24740, OGLUM07G15780, OGLUM10G05020, OGLUM11G19290, OGLUM10G04380, OGLUM05G26010, OGLUM03G31180, OGLUM08G04840, OGLUM03G25590, OGLUM02G37220, OGLUM08G07640, OGLUM04G22630, OGLUM10G13410, OGLUM06G22080, OGLUM06G21510, OGLUM01G25280, OGLUM06G28240, OGLUM01G47930, OGLUM04G08500, OGLUM02G29330, OGLUM03G01920, OGLUM10G13070, OGLUM02G27130, OGLUM08G07890, OGLUM08G07780,
OGLUM12G17860, OGLUM07G07010, OGLUM05G21590, OGLUM11G02610, OGLUM06G06420, OGLUM03G13180, OGLUM03G27840, OGLUM06G29230, OGLUM01G19910, OGLUM03G33330, OGLUM04G02980, OGLUM02G10710, OGLUM07G07120, OGLUM10G16250, OGLUM05G10080, OGLUM07G09370, OGLUM01G18010, EPlOGLuG00000001083, OGLUM03G19200, OGLUM03G26720, OGLUM03G40510, OGLUM03G36990, OGLUM08G19210, OGLUM04G19510, OGLUM07G21020,
OGLUM07G22630, OGLUM03G14300, OGLUM01G17030, OGLUM06G27330, OGLUM11G12740, OGLUM04G19040, OGLUM02G28300, OGLUM08G09710, OGLUM07G12410, OGLUM02G21790, OGLUM06G20880, OGLUM03G09230, OGLUM06G16400, OGLUM12G16110, OGLUM06G00830, OGLUM03G21270, OGLUM08G22380, OGLUM08G01060, OGLUM05G02250, OGLUM09G06610, OGLUM03G15720, OGLUM07G17990, OGLUM01G21640, OGLUM03G35960, OGLUM05G05420,
OGLUM07G16500, OGLUM08G22860, OGLUM09G08780, OGLUM09G14690, OGLUM04G14660, OGLUM01G29190, OGLUM05G22290, OGLUM05G26450, OGLUM01G41170, OGLUM04G10050, OGLUM10G08320, OGLUM11G11890, OGLUM03G35590, OGLUM05G03690, OGLUM04G17070, OGLUM10G15890, OGLUM11G09790, OGLUM08G25300, OGLUM12G07000, OGLUM07G15950, OGLUM10G02620, OGLUM02G31060, OGLUM03G06930, OGLUM05G29450, OGLUM05G22990,
OGLUM07G00380, OGLUM01G06950, OGLUM05G17480, OGLUM09G13790, OGLUM01G18240, OGLUM02G07550, OGLUM04G29150, OGLUM06G24270, OGLUM06G13080, OGLUM02G31940, OGLUM12G01020, OGLUM02G25220, OGLUM01G49230, OGLUM01G11090, OGLUM09G04870, OGLUM02G16650, OGLUM10G03640, OGLUM03G23830, OGLUM08G13940, OGLUM05G15360, OGLUM03G16470, OGLUM06G19610, OGLUM11G11830, OGLUM04G13070, OGLUM08G19040,
OGLUM03G07580, OGLUM06G04120, OGLUM01G29860, OGLUM05G29240, OGLUM02G39060, OGLUM07G15940, OGLUM12G05150, OGLUM02G13930, OGLUM01G04260, OGLUM02G07750, OGLUM09G11810, OGLUM10G18980, OGLUM07G17690, OGLUM12G17280, OGLUM10G01120, OGLUM06G22570, OGLUM01G00040, OGLUM02G39410, OGLUM08G05540, OGLUM04G07900, OGLUM04G09120, OGLUM05G24030, OGLUM06G22940, OGLUM05G26860, OGLUM03G22320,
OGLUM01G29270, OGLUM02G26090, OGLUM05G24300, OGLUM04G17810, OGLUM02G13730, OGLUM02G02210, OGLUM10G02990, OGLUM05G22760, OGLUM04G06770, OGLUM01G17450, OGLUM02G15490, OGLUM04G28070, OGLUM07G03460, OGLUM06G19730, OGLUM01G31240, OGLUM06G22180, OGLUM01G38490, OGLUM01G32040, OGLUM09G12530, OGLUM04G01180, OGLUM04G16450, OGLUM06G01570, OGLUM04G09890, OGLUM09G20800, OGLUM07G20760,
OGLUM08G11540, OGLUM05G19820, OGLUM04G14520, OGLUM11G09540, OGLUM02G06440, OGLUM08G20500, OGLUM06G24170, OGLUM07G05730, OGLUM09G06230, OGLUM05G13420, OGLUM02G39070, OGLUM12G04190, OGLUM01G14730, OGLUM01G02420, OGLUM06G09170, OGLUM01G41890, OGLUM07G05060, OGLUM01G41770, OGLUM12G03430, OGLUM01G34990, OGLUM12G14060, EPlOGLuG00000002909, OGLUM03G26100, OGLUM04G14960, EPlOGLuG00000002350,
OGLUM07G05720, OGLUM07G26600, OGLUM01G10660, OGLUM08G22850, OGLUM08G00400, OGLUM08G01680, OGLUM03G08720, OGLUM02G02000, OGLUM08G22690, OGLUM03G09870, OGLUM01G35740, OGLUM01G38360, OGLUM01G11920, OGLUM06G06890, OGLUM05G10380, OGLUM02G08340, OGLUM06G00870, OGLUM04G13410, OGLUM02G14600, OGLUM02G33370, OGLUM05G23040, OGLUM05G06820, OGLUM09G19670, OGLUM01G13360, OGLUM04G15360,
OGLUM06G19860, OGLUM08G03330, OGLUM12G13810, OGLUM02G11530, OGLUM11G17080, OGLUM09G17820, OGLUM06G05730, OGLUM07G04880, OGLUM08G10410, OGLUM10G03810, OGLUM12G01260, OGLUM07G19180, OGLUM06G03230, OGLUM02G15290, OGLUM04G00890, OGLUM02G22150, OGLUM02G13020, OGLUM11G00920, OGLUM05G19850, OGLUM11G18420, OGLUM06G17930, OGLUM02G06660, OGLUM04G10080, OGLUM12G17700, OGLUM02G18300,
OGLUM05G11660, OGLUM10G07640, OGLUM01G42980, OGLUM11G15210, OGLUM08G17710, OGLUM02G31650, OGLUM08G04610, OGLUM01G25370, OGLUM03G33660, OGLUM08G07720, OGLUM11G08340, OGLUM01G35790, OGLUM03G41110, OGLUM01G40710, OGLUM09G10520, OGLUM02G11330, OGLUM02G12760, OGLUM10G04700, OGLUM03G39840, OGLUM07G08110, OGLUM06G06650, OGLUM08G13210, OGLUM03G23710, OGLUM07G10340, OGLUM09G04840,
OGLUM05G01200, OGLUM10G05160, OGLUM09G15920, OGLUM11G02030, OGLUM01G32750, OGLUM04G24100, OGLUM01G36730, OGLUM12G19510, EPlOGLuG00000002468, OGLUM04G20360, OGLUM01G03870, OGLUM07G23390, OGLUM12G03240, OGLUM08G01330, OGLUM03G28090, EPlOGLuG00000002439, OGLUM03G18270, OGLUM06G25400, EPlOGLuG00000002799, OGLUM02G31840, OGLUM03G05320, OGLUM12G11560, OGLUM03G37430, OGLUM06G01520, OGLUM01G35710,
OGLUM01G08920, OGLUM05G15310, OGLUM05G04600, OGLUM01G04850, OGLUM09G11680, OGLUM02G14520, OGLUM12G14600, OGLUM05G03260, OGLUM03G38200, EPlOGLuG00000000533, OGLUM01G29140, OGLUM08G14170, OGLUM03G28160, OGLUM07G01290, OGLUM08G04400, EPlOGLuG00000001924, OGLUM08G19550, OGLUM01G08540, OGLUM02G24430, OGLUM11G03530, EPlOGLuG00000002033, OGLUM08G22330, OGLUM10G09660, OGLUM02G28340, OGLUM03G04920,
OGLUM06G05470, OGLUM04G03640, OGLUM04G02340, OGLUM01G36750, OGLUM08G15020, OGLUM04G13950, OGLUM02G03360, OGLUM04G25220, OGLUM12G17630, OGLUM01G22950, EPlOGLuG00000003208, OGLUM05G05480, OGLUM07G22870, OGLUM03G06730, OGLUM02G19150, OGLUM02G33670, OGLUM05G26040, OGLUM03G32760, OGLUM11G07040, OGLUM09G03650, OGLUM10G15810, OGLUM08G20880, OGLUM02G31640, OGLUM03G40810, OGLUM06G28420,
OGLUM03G11340, OGLUM05G14180, OGLUM02G18710, OGLUM09G06190, OGLUM08G11790, OGLUM03G38930, OGLUM03G24700, OGLUM03G06660, OGLUM12G19260, OGLUM02G09140, OGLUM03G16640, OGLUM04G22590, OGLUM11G03280, OGLUM02G38000, OGLUM11G12370, OGLUM03G41570, OGLUM09G01000, OGLUM11G18270, EPlOGLuG00000000621, OGLUM03G29180, OGLUM09G08620, OGLUM03G10840, OGLUM04G20550, OGLUM01G10590, OGLUM05G20910
